AGORA2 Lachnospiraceae nov ERR1022272: Pentose and glucuronate interconversions
Organism: Lachnospiraceae nov ERR1022272
4 reactions and 5 genes.
Reactions are grouped by the subsystem they have in other AGORA2 strains.

reaction | equation | compartment | EC | gene rule | PMID
MANAO: Mannonate oxidoreductase | D-Mannonate + NAD+ ⇌ D-Fructuronate + H+ + NADH | cytoplasm | 1.1.1.57 | ERR1022272.contigs.RAST.CDS.1255 | -
MNNH: D-mannonate hydrolyase | D-Mannonate → 2-Dehydro-3-deoxy-D-gluconate + H2O | cytoplasm | 4.2.1.8 | ERR1022272.contigs.RAST.CDS.1254 | -
DDGLK: 2-dehydro-3-deoxygluconokinase | 2-Dehydro-3-deoxy-D-gluconate + ATP → 2-Dehydro-3-deoxy-D-gluconate 6-phosphate + ADP + H+ | cytoplasm | 2.7.1.178, 2.7.1.45 | ERR1022272.contigs.RAST.CDS.982 or ERR1022272.contigs.RAST.CDS.1374 | -
TAGURr: tagaturonate reductase | D-Altronate + NAD+ ⇌ H+ + NADH + D-Tagaturonate | cytoplasm | 1.1.1.58 | ERR1022272.contigs.RAST.CDS.409 | -

Genes: ERR1022272.contigs.RAST.CDS.982, ERR1022272.contigs.RAST.CDS.1374, ERR1022272.contigs.RAST.CDS.1255, ERR1022272.contigs.RAST.CDS.1254, ERR1022272.contigs.RAST.CDS.409